Flagellar assembly - Bacillus tequilensis
KEGG pathway bteq02040
Organism: Bacillus tequilensis (Prokaryotes > Bacteria > Bacilli > Bacillus)
The steps and any description are KEGG's general ones. This genome's genes are matched to them by orthology.
Only part of this genome's gene assignments is listed here.
Class: Cellular Processes > Cell motility

[Genes]
- flgB (G4P54_08445): flagellar basal-body rod protein FlgB [K02387]
- flgC (G4P54_08450): flagellar basal-body rod protein FlgC [K02388]
- flgD (G4P54_08495): flagellar basal-body rod modification protein FlgD [K02389]
- flgG (G4P54_08500): flagellar hook protein FlgE [K02390]
- flhP (G4P54_18705): flagellar basal-body rod protein FlgG [K02392]
- flgK (G4P54_18195): flagellar hook-associated protein 1 [K02396]
- flgL (G4P54_18190): flagellar hook-associated protein 3 FlgL [K02397]
- flgM (G4P54_18205): negative regulator of flagellin synthesis FlgM [K02398]
- flhA (G4P54_08555): flagellar biosynthesis protein FlhA [K02400]
- flhB (G4P54_08550): flagellar biosynthesis protein FlhB [K02401]
- sigD (G4P54_08595): RNA polymerase sigma factor FliA [K02405]
- hag (G4P54_18050): flagellin [K02406]
- hag (G4P54_18170): flagellin [K02406]
- fliE (G4P54_08455): flagellar hook-basal body complex protein FliE [K02408]
- fliF (G4P54_08460): flagellar M-ring protein FliF [K02409]
- fliG (G4P54_08465): flagellar motor switch protein FliG [K02410]
- fliH (G4P54_08470): flagellar assembly protein FliH [K02411]
- fliI (G4P54_08475): flagellar protein export ATPase FliI [K02412; EC 7.4.2.8]
- fliJ (G4P54_08480): flagellar protein FliJ [K02413]
- fliL (G4P54_08510): flagellar protein FliL [K02415]
- fliM (G4P54_08515): flagellar motor switch protein FliM [K02416]
- fliY (G4P54_08520): flagellar motor switch protein FliN [K02417]
- fliZ (G4P54_08530): flagellar protein FliO/FliZ [K02418]
- fliP (G4P54_08535): flagellar biosynthesis protein FliP [K02419]
- fliQ (G4P54_08540): flagellar biosynthesis protein FliQ [K02420]
- fliR (G4P54_08545): flagellar biosynthesis protein FliR [K02421]
- fliS (G4P54_18155): flagellar secretion chaperone FliS [K02422]
- G4P54_01885: transporter substrate-binding domain-containing protein [K02424]
- motA (G4P54_07180): chemotaxis protein MotA [K02556]
- motP (G4P54_15150): chemotaxis protein MotA [K02556]
- motB (G4P54_07175): chemotaxis protein MotB [K02557]
- motB (G4P54_15145): chemotaxis protein MotB [K02557]
- rpoD (G4P54_13180): RNA polymerase primary sigma factor [K03086]
- rpoN (G4P54_17575): RNA polymerase sigma-54 factor [K03092]
